Organism: Pseudoalteromonas denitrificans DSM 6059. Proteins placed by automatic annotation (unreviewed entries).

Other members. Genes: SAMN02745724_01782 (A0A1I1JK92)

Pathway: Fe-Mo cofactor biosynthesis (cofactor biosynthesis) in Pseudoalteromonas denitrificans DSM 6059.
